Trehalose biosynthesis in Peronospora effusa

Class: Glycan biosynthesis. Proteins placed by automatic annotation (unreviewed entries).

Member: trehalose-phosphatase (EC 3.1.3.12). Genes: DD238_004390 (A0A3M6VGM9), DD238_001421 (A0A3M6VKR0)
  alpha,alpha-trehalose 6-phosphate + H2O = alpha,alpha-trehalose + phosphate [RHEA:23420]
